A KEGG organism pathway
Organism: Clostridium hylemonae (Prokaryotes > Bacteria > Clostridia > Lachnoclostridium)
Derived from the reference map by orthology, which does not show that the pathway is active here.

Reaction sequence 1:
Step 1: Oxaloacetate + Acetyl-CoA <=> Citrate. Citrate + CoA <=> Acetyl-CoA + H2O + Oxaloacetate (R00351, EC 2.3.3.1, 2.3.3.3, 2.3.3.5). Catalysed by citrate synthase: CE91St63_00840; citrate (Re)-synthase: CE91St63_16890.
Step 2: Citrate <=> Isocitrate. Citrate <=> cis-Aconitate + H2O (R01325, EC 4.2.1.3). Catalysed by aconitate hydratase: CE91St63_35300. Then: Isocitrate <=> cis-Aconitate + H2O (R01900, EC 4.2.1.3). Catalysed by aconitate hydratase: CE91St63_35300. Alternatively: Citrate <=> Isocitrate (R01324, EC 4.2.1.3). Catalysed by aconitate hydratase: CE91St63_35300.
Step 3: Isocitrate => 2-Oxoglutarate. Isocitrate + NADP+ <=> Oxalosuccinate + NADPH + H+ (R01899, EC 1.1.1.42). Catalysed by isocitrate dehydrogenase: CE91St63_16910. Then: Oxalosuccinate <=> 2-Oxoglutarate + CO2 (R00268, EC 1.1.1.42). Catalysed by isocitrate dehydrogenase: CE91St63_16910. Alternatively: Isocitrate + NADP+ <=> 2-Oxoglutarate + CO2 + NADPH + H+ (R00267, EC 1.1.1.42). Catalysed by isocitrate dehydrogenase: CE91St63_16910.

Reaction sequence 2 (genes listed for only part of it):
Step 1: Pyruvate + Thiamin diphosphate => 2-(alpha-Hydroxyethyl)thiamine diphosphate. Reaction R00014. No gene is listed for this step.
Step 2: 2-(alpha-Hydroxyethyl)thiamine diphosphate + Enzyme N6-(lipoyl)lysine => [Dihydrolipoyllysine-residue acetyltransferase] S-acetyldihydrolipoyllysine + Thiamin diphosphate. Reaction R03270. No gene is listed for this step.
Step 3: [Dihydrolipoyllysine-residue acetyltransferase] S-acetyldihydrolipoyllysine <=> Acetyl-CoA + Enzyme N6-(dihydrolipoyl)lysine. Acetyl-CoA + Enzyme N6-(dihydrolipoyl)lysine <=> CoA + [Dihydrolipoyllysine-residue acetyltransferase] S-acetyldihydrolipoyllysine (R02569, EC 2.3.1.12). Catalysed by pyruvate dehydrogenase E2 component (dihydrolipoyllysine-residue acetyltransferase): pdhC (CE91St63_30790).
* Alternative to steps 1-3: Pyruvate => Acetyl-CoA. Pyruvate + CoA + NAD+ <=> Acetyl-CoA + CO2 + NADH + H+ (R00209, EC 1.2.1.104). Catalysed by dihydrolipoyl dehydrogenase: CE91St63_09410, acoL (CE91St63_13400), CE91St63_30780; pyruvate dehydrogenase E2 component (dihydrolipoyllysine-residue acetyltransferase): pdhC. Alternatively: 2 Reduced ferredoxin + Acetyl-CoA + CO2 + 2 H+ <=> 2 Oxidized ferredoxin + Pyruvate + CoA (R01196, EC 1.2.7.1). Catalysed by pyruvate-ferredoxin/flavodoxin oxidoreductase: nifJ2 (CE91St63_07070). Alternatively: Pyruvate + CoA + Oxidized flavodoxin <=> Acetyl-CoA + CO2 + Reduced flavodoxin (R10866, EC 1.2.8.1). Catalysed by pyruvate-ferredoxin/flavodoxin oxidoreductase: nifJ2.
Step 4: Enzyme N6-(dihydrolipoyl)lysine <=> Enzyme N6-(lipoyl)lysine. Enzyme N6-(dihydrolipoyl)lysine + NAD+ <=> Enzyme N6-(lipoyl)lysine + NADH + H+ (R07618, EC 1.8.1.4). Catalysed by dihydrolipoyl dehydrogenase: CE91St63_09410, acoL, CE91St63_30780.

Further reactions:
* Fumarate <=> (S)-Malate. (S)-Malate <=> Fumarate + H2O (R01082, EC 4.2.1.2). Catalysed by fumarate hydratase subunit alpha: fumA (CE91St63_00270); fumarate hydratase subunit beta: fumA' (CE91St63_00280).
* Oxaloacetate => Phosphoenolpyruvate. ATP + Oxaloacetate <=> ADP + Phosphoenolpyruvate + CO2 (R00341, EC 4.1.1.49). Catalysed by phosphoenolpyruvate carboxykinase (ATP): pckA (CE91St63_26280).

Compounds on the reference map, across all species:
Pyruvate; Acetyl-CoA; 2-Oxoglutarate; Oxaloacetate; Succinate; Thiamin diphosphate; Phosphoenolpyruvate; Succinyl-CoA; Fumarate; (S)-Malate; Citrate; Isocitrate; cis-Aconitate; 2-(alpha-Hydroxyethyl)thiamine diphosphate; Oxalosuccinate; 3-Carboxy-1-hydroxypropyl-ThPP; Enzyme N6-(lipoyl)lysine; Enzyme N6-(dihydrolipoyl)lysine; [Dihydrolipoyllysine-residue succinyltransferase] S-succinyldihydrolipoyllysine; [Dihydrolipoyllysine-residue acetyltransferase] S-acetyldihydrolipoyllysine

The pathway described above: Citrate cycle (TCA cycle) - Clostridium hylemonae
KEGG pathway chyl00020
Class: Metabolism > Carbohydrate metabolism

The citrate cycle (TCA cycle, Krebs cycle) is an important aerobic pathway for the final steps of the oxidation of carbohydrates and fatty acids. The cycle starts with acetyl-CoA, the activated form of acetate, derived from glycolysis and pyruvate oxidation for carbohydrates and from beta oxidation of fatty acids. The two-carbon acetyl group in acetyl-CoA is transferred to the four-carbon compound of oxaloacetate to form the six-carbon compound of citrate. In a series of reactions two carbons in citrate are oxidized to CO2 and the reaction pathway supplies NADH for use in the oxidative phosphorylation and other metabolic processes. The pathway also supplies important precursor metabolites including 2-oxoglutarate. At the end of the cycle the remaining four-carbon part is transformed back to oxaloacetate. According to the genome sequence data, many organisms seem to lack genes for the full cycle, but contain genes for specific segments.

Modules complete in this genome:
* Citrate cycle, first carbon oxidation, oxaloacetate => 2-oxoglutarate (M00010)
* Gluconeogenesis, oxaloacetate => fructose-6P (M00003)
* Pyruvate oxidation, pyruvate => acetyl-CoA (M00307)

Related pathways:
* Glycolysis / Gluconeogenesis; Ascorbate and aldarate metabolism; Fatty acid biosynthesis; Fatty acid degradation; Oxidative phosphorylation; Arginine biosynthesis; Alanine, aspartate and glutamate metabolism; Valine, leucine and isoleucine degradation; Tyrosine metabolism; D-Amino acid metabolism; Glyoxylate and dicarboxylate metabolism
